Fanconi anemia pathway - Trichosurus vulpecula (common brushtail)
KEGG pathway tvp03460
Organism: Trichosurus vulpecula (common brushtail) (Eukaryotes > Animals > Mammals > other Metatheria)
Projected from a reference pathway through KEGG orthologs, so not all of it need apply to this organism.
Class: Genetic Information Processing > Replication and repair

Interactions and regulation (reference wiring, genes placed by orthology):
Key: -> activation, -| inhibition, => induced expression, =| repressed expression, --- binding, -+- dissociation, ..> indirect effect, -/- lost interaction, ... state change.
The complex of ATRIP + ATR phosphorylates FANCM, FANCG and FANCI
FANCM --- FAAP24; CENPS/CENPX
FAAP24 --- TELO2
TELO2 -> ATR
ATR phosphorylates BRCA1
WDR48 -| FANCL
The complex of FANCM + FANCG + FANCL + FAAP100 + CENPS/CENPX + FANCC + FAAP24 + HES4/HES1 + FANCE + FANCF ubiquitinates FANCI and FANCD2
FANCD2 -> BRCA2; FAN1
BRCA2 -> RAD51
FAN1 -> the complex of MLH1 + PMS2
the complex of BLM + RMI1 + RMI2 + TOP3A/TOP3B --- FANCM; RPA1 group (RPA1, RPA2, RPA3, 118854814 [RPA3])
BRIP1 --- the complex of PALB2 + BRCA2
BRIP1 -> the complex of MLH1 + PMS2
the complex of PALB2 + BRCA2 -> RAD51C

Genes:
REV3L (118856215): DNA polymerase zeta [K02350; EC 2.7.7.7]
TOP3A (118833373): DNA topoisomerase III [K03165; EC 5.6.2.1]
TOP3B (118833676): DNA topoisomerase III [K03165; EC 5.6.2.1]
POLH (118856934): DNA polymerase eta [K03509; EC 2.7.7.7]
POLI (118833939): DNA polymerase iota [K03510; EC 2.7.7.7]
POLK (118853292): DNA polymerase kappa [K03511; EC 2.7.7.7]
REV1 (118838408): DNA repair protein REV1 [K03515; EC 2.7.7.-]
RAD51 (118828754): DNA repair protein RAD51 [K04482]
HES4 (118838342): hairy and enhancer of split 1 [K06054]
HES1 (118847973): hairy and enhancer of split 1 [K06054]
ATR (118846641): serine/threonine-protein kinase ATR [K06640; EC 2.7.11.1]
RPA1 (118856573): replication protein A 70 kDa DNA-binding subunit [K07466]
MLH1 (118831292): DNA mismatch repair protein MLH1 [K08734]
BRCA2 (118840468): breast cancer 2 susceptibility protein [K08775]
MUS81 (118852577): crossover junction endonuclease MUS81 [K08991; EC 3.1.22.-]
SLX4 (118830846): structure-specific endonuclease subunit SLX4 (BTB/POZ domain-containing protein 12) [K10484]
BRCA1 (118848966): (RefSeq) breast cancer type 1 susceptibility protein [K10605; EC 2.3.2.27]
FANCL (118844101): E3 ubiquitin-protein ligase FANCL [K10606; EC 2.3.2.27]
RPA2 (118837951): replication protein A 32 kDa subunit [K10739]
RPA3 (118849757): replication protein A 14 kDa subunit [K10740]
118854814: replication factor A3 [K10740]
ERCC4 (118831403): DNA repair endonuclease XPF [K10848; EC 3.1.-.-]
PMS2 (118833984): DNA mismatch repair protein PMS2 [K10858]
RAD51C (118846920): RAD51-like protein 2 [K10870]
FANCC (118828103): fanconi anemia group C protein [K10890]
FANCD2 (118831007): fanconi anemia group D2 protein [K10891]
FANCE (118855869): fanconi anemia group E protein [K10892]
FANCF (118855499): fanconi anemia group F protein [K10893]
FANCG (118830759): fanconi anemia group G protein [K10894]
FANCI (118828288): fanconi anemia group I protein [K10895]
FANCM (118859113): fanconi anemia group M protein [K10896]
PALB2 (118831852): partner and localizer of BRCA2 [K10897]
FAAP24 (118841535): fanconi anemia-associated protein [K10898]
BLM (118830297): bloom syndrome protein [K10901; EC 5.6.2.4]
ATRIP (118831631): ATR interacting protein [K10905]
RMI1 (118830935): RecQ-mediated genome instability protein 1 [K10990]
FAAP100 (118848585): fanconi anemia core complex 100 kDa subunit [K10993]
TELO2 (118831265): telomere length regulation protein [K11137]
CENPS (118840423): centromere protein S [K11511]
SLX1A (118830917): structure-specific endonuclease subunit SLX1 [K15078; EC 3.6.1.-]
118847834: structure-specific endonuclease subunit SLX1 [K15078; EC 3.6.1.-]
CENPX (118846320): centromere protein X [K15360]
WDR48 (118830928): WD repeat-containing protein 48 [K15361]
BRIP1 (118847586): fanconi anemia group J protein [K15362; EC 5.6.2.3]
FAN1 (118828688): fanconi-associated nuclease 1 [K15363; EC 3.1.21.-, 3.1.4.1]
RMI2 (118831960): RecQ-mediated genome instability protein 2 [K15365]
POLN (118854896): DNA polymerase nu [K16618; EC 2.7.7.7]
